A KEGG organism pathway
Organism: Vibrio gigantis (Prokaryotes > Bacteria > other Gammaproteobacteria > Vibrio)
Genes are placed on KEGG's reference pathway by orthology. The organism may not use every step.
Only part of this genome's gene assignments is listed here.

Reaction sequence 1:
1. GTP => 2,5-Diamino-6-(5-phospho-D-ribosylamino)pyrimidin-4(3H)-one. GTP + 4 H2O <=> Formate + 2,5-Diamino-6-(5-phospho-D-ribosylamino)pyrimidin-4(3H)-one + 2 Orthophosphate (R00425, EC 3.5.4.25). Catalysed by GTP cyclohydrolase II: MID13_09545, MID13_23650; 3,4-dihydroxy 2-butanone 4-phosphate synthase / GTP cyclohydrolase II: ribB (MID13_12105).
2. 2,5-Diamino-6-(5-phospho-D-ribosylamino)pyrimidin-4(3H)-one => 5-Amino-6-(5'-phosphoribosylamino)uracil. 2,5-Diamino-6-(5-phospho-D-ribosylamino)pyrimidin-4(3H)-one + H2O <=> 5-Amino-6-(5'-phosphoribosylamino)uracil + Ammonia (R03459, EC 3.5.4.26). Catalysed by diaminohydroxyphosphoribosylaminopyrimidine deaminase / 5-amino-6-(5-phosphoribosylamino)uracil reductase: ribD (MID13_12115).
3. 5-Amino-6-(5'-phosphoribosylamino)uracil => 5-Amino-6-(5'-phospho-D-ribitylamino)uracil. 5-Amino-6-(5'-phospho-D-ribitylamino)uracil + NADP+ <=> 5-Amino-6-(5'-phosphoribosylamino)uracil + NADPH + H+ (R03458, EC 1.1.1.193). Catalysed by diaminohydroxyphosphoribosylaminopyrimidine deaminase / 5-amino-6-(5-phosphoribosylamino)uracil reductase: ribD.
4. 5-Amino-6-(5'-phospho-D-ribitylamino)uracil => 5-Amino-6-(1-D-ribitylamino)uracil. 5-Amino-6-(5'-phospho-D-ribitylamino)uracil + H2O <=> 5-Amino-6-(1-D-ribitylamino)uracil + Orthophosphate (R07280, EC 3.1.3.104). Catalysed by FMN hydrolase / 5-amino-6-(5-phospho-D-ribitylamino)uracil phosphatase: yigB (MID13_15050).
5. New starting compound: D-Ribulose 5-phosphate => L-3,4-Dihydroxybutan-2-one 4-phosphate. D-Ribulose 5-phosphate <=> L-3,4-Dihydroxybutan-2-one 4-phosphate + Formate (R07281, EC 4.1.99.12). Catalysed by 3,4-dihydroxy 2-butanone 4-phosphate synthase: ribB (MID13_22045); 3,4-dihydroxy 2-butanone 4-phosphate synthase / GTP cyclohydrolase II: ribB.
6. 5-Amino-6-(1-D-ribitylamino)uracil + L-3,4-Dihydroxybutan-2-one 4-phosphate => 6,7-Dimethyl-8-(D-ribityl)lumazine. 5-Amino-6-(1-D-ribitylamino)uracil + L-3,4-Dihydroxybutan-2-one 4-phosphate <=> 6,7-Dimethyl-8-(D-ribityl)lumazine + 2 H2O + Orthophosphate (R04457, EC 2.5.1.78). Catalysed by 6,7-dimethyl-8-ribityllumazine synthase: ribE (MID13_12100).
7. 6,7-Dimethyl-8-(D-ribityl)lumazine => Riboflavin. 2 6,7-Dimethyl-8-(D-ribityl)lumazine <=> Riboflavin + 5-Amino-6-(1-D-ribitylamino)uracil (R00066, EC 2.5.1.9). Catalysed by riboflavin synthase: MID13_08020, MID13_12110.
8. Riboflavin => FMN. ATP + Riboflavin <=> ADP + FMN (R00549, EC 2.7.1.26). Catalysed by riboflavin kinase / FMN adenylyltransferase: ribF (MID13_02665).
9. FMN => FAD. ATP + FMN <=> Diphosphate + FAD (R00161, EC 2.7.7.2). Catalysed by riboflavin kinase / FMN adenylyltransferase: ribF.

Further reactions:
* FMN => Riboflavin. FMN + H2O <=> Riboflavin + Orthophosphate (R00548, EC 3.1.3.102). Catalysed by FMN hydrolase / 5-amino-6-(5-phospho-D-ribitylamino)uracil phosphatase: yigB.
* Riboflavin => Reduced riboflavin. Reduced riboflavin + NADP+ <=> Riboflavin + NADPH + H+ (R05707, EC 1.5.1.41). Catalysed by NAD(P)H-flavin reductase: fre (MID13_15155).
* FMN => Reduced FMN. Reduced FMN + NAD+ <=> FMN + NADH + H+ (R05705, EC 1.5.1.41). Catalysed by NAD(P)H-flavin reductase: fre.
* Reduced FMN => Dimethylbenzimidazole. Reduced FMN + Oxygen <=> Dimethylbenzimidazole + D-Erythrose 4-phosphate + H2O (R09083, EC 1.13.11.79). Catalysed by 5,6-dimethylbenzimidazole synthase: bluB (MID13_17510).
* Dimethylallyl phosphate + Reduced FMN => Prenylated FMNH2. Dimethylallyl phosphate + Reduced FMN <=> Prenylated FMNH2 + Orthophosphate (R11225, EC 2.5.1.129). Catalysed by flavin prenyltransferase: MID13_13735.
* FMN => Reduced FMN. Reduced FMN + NADP+ <=> FMN + NADPH + H+ (R05706, EC 1.5.1.38). Catalysed by FMN reductase (NADPH): nfsA (MID13_16360).
* Riboflavin => Reduced riboflavin. Reduced riboflavin + NAD+ <=> Riboflavin + NADH + H+ (R09750, EC 1.5.1.41). Catalysed by NAD(P)H-flavin reductase: fre.
* Dimethylallyl diphosphate => Dimethylallyl phosphate. Dimethylallyl diphosphate + H2O <=> Dimethylallyl phosphate + Orthophosphate (R12896, EC 3.6.1.-). Catalysed by ADP-ribose diphosphatase: nudF (MID13_02180), MID13_19985.
* Prenol => Dimethylallyl phosphate. Prenol + ATP <=> Dimethylallyl phosphate + ADP (R12897, EC 2.7.1.-). Catalysed by hydroxyethylthiazole kinase: thiM (MID13_17840).

Name of this pathway: Riboflavin metabolism - Vibrio gigantis
KEGG pathway vgi00740
Class: Metabolism > Metabolism of cofactors and vitamins

Modules complete in this genome:
* Riboflavin biosynthesis, plants and bacteria, GTP => riboflavin/FMN/FAD (M00125)
